Fatty acid activation in Prevotella corporis DSM 18810 JCM 8529
Subsystem of EMBL GEMs Prevotella corporis DSM 18810 JCM 8529, a genome-scale metabolic model of Prevotella corporis DSM 18810 JCM 8529. It holds 3 reactions and 2 genes.
The model file names no subsystems; reactions are grouped by the subsystem or pathway that their identifiers have in BiGG, VMH, KEGG or MetaCyc, so a group may be only a fragment of its pathway.

1. Fatty acid  CoA ligase  hexadecanoate, EC 6.2.1.3
   ATP + CoA + Hexadecanoate (n-C16:0) -> AMP + Palmitoyl-CoA (n-C16:0CoA) + Diphosphate  (cytosol)
   Genes: H515_RS0106255 or H515_RS0106365

2. Fatty acid  CoA ligase  hexadecenoate
   ATP + CoA + Hexadecenoate (n-C16:1) -> AMP + Hexadecenoyl-CoA (n-C16:1CoA) + Diphosphate  (cytosol)
   Genes: H515_RS0106255

3. Fatty acid  CoA ligase  octadecenoate
   ATP + CoA + Octadecenoate (n-C18:1) -> AMP + Octadecenoyl-CoA (n-C18:1CoA) + Diphosphate  (cytosol)
   Genes: H515_RS0106255